Protoporphyrin-IX biosynthesis in Gordonia humi

Class: Porphyrin-containing compound metabolism. Proteins placed by automatic annotation (unreviewed entries).

Sub-pathway: 5-aminolevulinate from L-glutamyl-tRNA(Glu)
Step 1 of 2: glutamyl-tRNA reductase (EC 1.2.1.70). Genes: hemA (BKA16_001136, A0A840EW95)
  (S)-4-amino-5-oxopentanoate + tRNA(Glu) + NADP(+) = L-glutamyl-tRNA(Glu) + NADPH + H(+) [RHEA:12344]
Step 2 of 2: glutamate-1-semialdehyde 2,1-aminomutase (EC 5.4.3.8). Genes: hemL (BKA16_001144, A0A840ESC5)
  (S)-4-amino-5-oxopentanoate = 5-aminolevulinate [RHEA:14265]

Sub-pathway: coproporphyrinogen-III from 5-aminolevulinate
Step 1 of 4: porphobilinogen synthase (EC 4.2.1.24). Genes: BKA16_001139 (A0A840F4V9)
  2 5-aminolevulinate = porphobilinogen + 2 H2O + H(+) [RHEA:24064]
Step 4 of 4: uroporphyrinogen decarboxylase (EC 4.1.1.37). Genes: hemE (BKA16_002767, A0A840ETI0)
  uroporphyrinogen III + 4 H(+) = coproporphyrinogen III + 4 CO2 [RHEA:19865]
